Organism: Novosphingobium hassiacum. Proteins placed by automatic annotation (unreviewed entries).

Sub-pathway: glycolate from 2-phosphoglycolate
Step 1 of 1: phosphoglycolate phosphatase (EC 3.1.3.18). Genes: GGQ88_002795 (A0A7W6EWR8)
  2-phosphoglycolate + H2O = glycolate + phosphate [RHEA:14369]

Pathway: glycolate biosynthesis (organic acid metabolism) in Novosphingobium hassiacum.
